AGORA2 Clostridium mediterraneense Marseille P2434: Pentose and glucuronate interconversions
Organism: Clostridium mediterraneense Marseille P2434
6 reactions and 5 genes.

1. glucuronate isomerase (D-glucuronate) (GUI1), EC 5.3.1.12
   D-glucuronate <-> D-Fructuronate  (cytosol)
   Genes: BN8917_RS11170

2. Mannonate oxidoreductase (MANAO), EC 1.1.1.57
   D-Mannonate + NAD+ <-> D-Fructuronate + H+ + NADH  (cytosol)
   Genes: BN8917_RS11185

3. glucuronate isomerase (D-galacturonate) (GUI2), EC 5.3.1.12
   D-Galacturonate <-> D-Tagaturonate  (cytosol)
   Genes: BN8917_RS11170

4. D-mannonate hydrolyase (MNNH), EC 4.2.1.8
   D-Mannonate -> 2-Dehydro-3-deoxy-D-gluconate + H2O  (cytosol)
   Genes: BN8917_RS11175

5. 2-dehydro-3-deoxygluconokinase (DDGLK), EC 2.7.1.178, 2.7.1.45
   2-Dehydro-3-deoxy-D-gluconate + ATP -> 2-Dehydro-3-deoxy-D-gluconate 6-phosphate + ADP + H+  (cytosol)
   Genes: BN8917_RS11205

6. UDPglucoseNAD+ oxidoreductase (UDPGDr), EC 1.1.1.22
   H2O + 2 NAD+ + UDPglucose <-> 3 H+ + 2 NADH + UDP-D-glucuronate  (cytosol)
   Genes: BN8917_RS10705

Genes: BN8917_RS11205, BN8917_RS11170, BN8917_RS11185, BN8917_RS11175, BN8917_RS10705